Lipid A biosynthesis in Ahniella affigens D13

Genome GCF_003015185.1 (Gammaproteobacteria); 9 of 9 orthologous groups present.

- LpxA, Acyl-[acyl carrier protein]--UDP-N-acetylglucosamine O-acyltransferase (COG1043; EC 2.3.1.129): C7S18_RS02100 (WP_106889985.1, 256 aa)
  a (3R)-hydroxyacyl-[ACP] + UDP-N-acetyl-alpha-D-glucosamine = a UDP-3-O-[(3R)-3-hydroxyacyl]-N-acetyl-alpha-D-glucosamine + holo-[ACP]
- LpxC, UDP-3-O-acyl-N-acetylglucosamine deacetylase (COG0774; EC 3.5.1.108): C7S18_RS01340 (WP_106889852.1, 303 aa)
  a UDP-3-O-[(3R)-3-hydroxyacyl]-N-acetyl-alpha-D-glucosamine + H2O = a UDP-3-O-[(3R)-3-hydroxyacyl]-alpha-D-glucosamine + acetate
- LpxD, UDP-3-O-[3-hydroxymyristoyl] glucosamine N-acyltransferase (COG1044; EC 2.3.1.191): C7S18_RS02090 (WP_106889983.1, 337 aa)
  a UDP-3-O-[(3R)-3-hydroxyacyl]-alpha-D-glucosamine + a (3R)-hydroxyacyl-[ACP] = a UDP-2-N,3-O-bis[(3R)-3-hydroxyacyl]-alpha-D-glucosamine + holo-[ACP] + H(+)
- LpxB, Lipid A disaccharide synthetase (COG0763; EC 2.4.1.182): C7S18_RS02105 (WP_106889986.1, 380 aa)
  a lipid X + a UDP-2-N,3-O-bis[(3R)-3-hydroxyacyl]-alpha-D-glucosamine = a lipid A disaccharide + UDP + H(+)
- LpxK, Tetraacyldisaccharide-1-P 4'-kinase (Lipid A 4'-kinase) (COG1663; EC 2.7.1.130): C7S18_RS05555 (WP_106890629.1, 336 aa)
  a lipid A disaccharide + ATP = a lipid IVA + ADP + H(+)
- KdsA, 3-deoxy-D-manno-octulosonic acid (KDO) 8-phosphate synthase (COG2877; EC 2.5.1.55): C7S18_RS10030 (WP_106891433.1, 272 aa)
  D-arabinose 5-phosphate + phosphoenolpyruvate + H2O = 3-deoxy-alpha-D-manno-2-octulosonate-8-phosphate + phosphate
- KdsB, CMP-2-keto-3-deoxyoctulosonic acid synthetase (COG1212; EC 2.7.7.38): C7S18_RS05560 (WP_106890630.1, 256 aa)
  3-deoxy-alpha-D-manno-oct-2-ulosonate + CTP = CMP-3-deoxy-beta-D-manno-octulosonate + diphosphate
- KdtA, 3-deoxy-D-manno-octulosonic-acid transferase (COG1519; EC 2.4.99.12;EC 2.4.99.13): C7S18_RS07610 (WP_240624028.1, 429 aa)
  a lipid IVA + CMP-3-deoxy-beta-D-manno-octulosonate = an alpha-Kdo-(2->6)-lipid IVA + CMP + H(+); an alpha-Kdo-(2->6)-lipid IVA + CMP-3-deoxy-beta-D-manno-octulosonate = an alpha-Kdo-(2->4)-alpha-Kdo-(2->6)-lipid IVA + CMP + H(+)
- LpxP, Palmitoleoyl-ACP: Kdo2-lipid-IV acyltransferase (COG1560; EC 2.3.1.242): C7S18_RS07605 (WP_106893960.1, 275 aa), C7S18_RS19475 (WP_106893127.1, 311 aa), C7S18_RS21030 (WP_106893420.1, 305 aa)
  (9Z)-hexadecenoyl-[ACP] + alpha-Kdo-(2->4)-alpha-Kdo-(2->6)-lipid IVA (E. coli) = (9Z)-hexadecenoyl-(Kdo)2-lipid IVA (E. coli) + holo-[ACP]
